Organism: Streptomyces nymphaeiformis. Proteins placed by automatic annotation (unreviewed entries).

Member: molybdopterin molybdotransferase (EC 2.10.1.1). Genes: GGE06_003237 (A0A7W7TZM8), GGE06_006906 (A0A7W7U6N6)
  adenylyl-molybdopterin + molybdate = Mo-molybdopterin + AMP + H(+) [RHEA:35047]
Member: GTP 3',8-cyclase (EC 4.1.99.22). Genes: moaA (GGE06_001170, A0A7W7X9V8)
  GTP + AH2 + S-adenosyl-L-methionine = (8S)-3',8-cyclo-7,8-dihydroguanosine 5'-triphosphate + 5'-deoxyadenosine + L-methionine + A + H(+) [RHEA:49576]
Member: cyclic pyranopterin monophosphate synthase (EC 4.6.1.17). Genes: moaC (GGE06_006907, A0A7W7U6N8)
  (8S)-3',8-cyclo-7,8-dihydroguanosine 5'-triphosphate = cyclic pyranopterin phosphate + diphosphate [RHEA:49580]
Other members. Genes: GGE06_006908 (A0A7W7U789)

Pathway: molybdopterin biosynthesis (cofactor biosynthesis) in Streptomyces nymphaeiformis.
